Xam_void_CSM_workspace (davidoctaviobotero/Xpm_metabolic_model): genome-scale metabolic model of Xanthomonas phaseoli pv. manihotis str. CIO151
File Xam_void_CSM_workspace.mat in the GitHub repository davidoctaviobotero/Xpm_metabolic_model.

The model has 685 reactions, 618 metabolites and 616 genes. Metabolites by compartment: cytosol 585, extracellular space 33.
The model file names no subsystems; reactions are grouped by the subsystem or pathway that their identifiers have in BiGG, VMH, KEGG or MetaCyc, so a group may be only a fragment of its pathway.

Subsystems (reactions, genes):
- Reactions with no subsystem: 260, 241
- Cofactor and Prosthetic Group Biosynthesis: 54, 53
- Nucleotide Salvage Pathway: 28, 20
- Lipopolysaccharide Biosynthesis / Recycling: 22, 9
- Cell Envelope Biosynthesis: 22, 24
- Glycerophospholipid metabolism: 20, 13
- Glycolysis / Gluconeogenesis: 17, 17
- Alternate Carbon Metabolism: 16, 30
- Purine and Pyrimidine Biosynthesis: 16, 20
- Transport: 13, 17
- Arginine and proline metabolism: 12, 18
- Pentose phosphate pathway: 11, 11
- Histidine metabolism: 10, 13
- Oxidative Phosphorylation: 10, 24
- Transport, extracellular: 10, 4
- Citric Acid Cycle: 9, 14
- Tyrosine, Tryptophan, and Phenylalanine Metabolism: 9, 13
- Valine, leucine, and isoleucine metabolism: 7, 8
- Purine metabolism: 7, 9
- Folate Metabolism: 6, 4
- Threonine and Lysine Metabolism: 6, 7
- Valine, leucine and isoleucine biosynthesis: 5, 3
- Membrane Lipid Metabolism: 5, 8
- Cysteine Metabolism: 5, 14
- Glycine, serine and threonine metabolism: 5, 8
- One carbon pool by folate: 5, 5
- Alanine and Aspartate Metabolism: 4, 8
- Biosynthesis of steroids: 4, 5
- Inorganic Ion Transport and Metabolism: 3, 1
- Pyrimidine metabolism: 3, 6
- Valine, leucine and isoleucine degradation: 3, 8
- Fatty acid biosynthesis: 3, 11
- Glycine and Serine Metabolism: 3, 4
- Pyruvate metabolism: 2, 3
- Nucleotide Metabolism: 2, 3
- Polyamine metabolism: 2, 2
- Nicotinate and nicotinamide metabolism: 2, 2
- Butanoate metabolism: 2, 6
- Riboflavin metabolism: 2, 1
- Valine, leucine and isoleucine degradation;Valine, leucine and isoleucine biosynthesis: 2, 1
- Transport, Outer Membrane Porin: 2, 2
- Central Metabolism: 2, 2
- Terpenoid backbone biosynthesis: 2, 4
- Methionine Metabolism: 2, 4
- Transport, Mitochondrial: 2, 1
- Fatty Acid Metabolism: 2, 1
- Nucleotides: 2, 3
- Transport, Inner Membrane: 2, 3
- PHB byosynthesis: 1, 2
- Fatty acid oxidation: 1, 3
- Lipids: 1, 1
- Cofactor biosynthesis: Riboflavin biosynthesis: 1, 1
- TCA cycle: 1, 2
- beta-Alanine metabolism: 1, 2
- Cofactor and Prosthetic Group Biosynthesis, Pantothenate and CoA Biosynthesis: 1, 1
- Sulfur metabolism: 1, 1
- ARG transport: 1, 2
- Alanine and aspartate metabolism;Glycine, serine and threonine metabolism: 1, 2
- Other Amino Acid Metabolism: 1, 6
- Aromatic Compounds Degradation, B Ketoadipate pathway: 1, 1
- Nitrogen metabolism: 1, 1
- Pantothenate and CoA biosynthesis: 1, 1
- Fatty Acid Degradation: 1, 2
- Fatty acid activation: 1, 2
- Porphyrin and chlorophyll metabolism: 1, 1
- Cholesterol metabolism: 1, 2
- Glutamate metabolism;Nitrogen metabolism: 1, 1
- Glutamate metabolism;Glutathione metabolism: 1, 1
- Glutamate metabolism;Nitrogen metabolism;Arginine and proline metabolism: 1, 1
- Glycerolipid metabolism: 1, 4
- Glyoxylate Metabolism: 1, 1
- Teichoic acid biosynthesis: 1, 2
- Glyoxylate and dicarboxylate metabolism: 1, 2
- Glycine, serine and threonine metabolism;Lysine biosynthesis: 1, 2
- Citrate cycle (TCA cycle): 1, 1
- Inositol Metabolism: 1, 1
- Oxidoreduction of electron transfer metabolites: 1, 14
- Glycolysis / Gluconeogenesis;Alanine and aspartate metabolism: 1, 1
- Gluconeogenesis: 1, 2
- Purine metabolism (De novo): 1, 1
- Quinone Biosynthesis: 1, 2
- Phenylalanine, tyrosine and tryptophan biosynthesis: 1, 1
- Amino Acid Metabolism: 1, 1
- Ubiquinone and other terpenoid-quinone biosynthesis: 1, 1
- Lipopolysaccharide biosynthesis: 1, 1
- superpathway of chorismate metabolism: 1, 0
- Alanine, aspartate and glutamate metabolism: 1, 1
- TCA cycle;CO2 fixation: 1, 2
- UREA CYCLE: 1, 1
- Ubiquinone Biosynthesis: 1, 1

Biomass reaction Biomass: 0.00309647 10-Formyltetrahydrofolate + 40.1102 ATP C10H12N5O13P3 + 0.219088 L-Glutamate + 0.00309647 Nicotinamide adenine dinucleotide + 35.5403 H2O + 0.00309647 Coenzyme A + 0.00309647 Nicotinamide adenine dinucleotide phosphate + 0.00309647 ACP + 0.00309647 Thiamine diphosphate + 0.135407 GTP C10H12N5O14P3 + 0.00309647 Flavin adenine dinucleotide oxidized + 0.219088 L-Glutamine + 0.00309647 S-Adenosyl-L-methionine + 0.00309647 Adenosylcobalamin + 0.200831 L-Aspartate + 0.50987 Glycine + 0.427934 L-Alanine + 0.00309647 5,6,7,8-Tetrahydrofolate + 0.00309647 2-Demethylmenaquinone 8 + 0.00309647 Menaquinone 8 + 0.0761465 L-Cysteine + 0.00309647 Putrescine + 0.00309647 Spermidine + 0.246697 L-Arginine + 0.200831 L-Asparagine + 0.0160207 DGTP C10H12N5O13P3 + 0.375389 L-Leucine + 0.352233 L-Valine + 0.00309647 Fe2+ + 0.184355 L-Proline + 0.0908319 UTP C9H11N2O15P3 + 0.00309647 Calcium + 0.0792636 L-Histidine + 0.211073 L-Threonine + 0.00309647 Zinc + 0.00309647 Pyridoxal 5'-phosphate + 0.00309647 Iron (Fe3+) + 0.00309647 Manganese + 0.241799 L-Isoleucine + 0.00309647 Ubiquinone-8 + 0.00309647 Riboflavin C17H20N4O6 + 0.0160207 DATP C10H12N5O12P3 + 0.010648 Phosphatidylethanolamine (dioctadecanoyl, n-C18:0) + 0.00309647 5-Methyltetrahydrofolate + 0.0250106 Di trans poly cis Undecaprenyl diphosphate C55H89O7P2 + 0.0160207 DCTP C9H12N3O13P3 + 0.0160207 DTTP C10H13N2O14P3 + 0.00309647 Chloride + 0.0250106 Core oligosaccharide lipid A + 0.010648 MNXM5124 + 0.010648 MNXM5129 + DNA + 0.179456 L-Serine + 0.00309647 MNXM57 + 0.00309647 Sulfate + 0.010648 MNXM6175 + 0.127801 L-Methionine + 0.010648 MNXM6297 + 0.00309647 Copper + 0.0841036 CTP C9H12N3O14P3 + 0.010648 MNXM6440 + 0.00309647 Magnesium + 0.010648 MNXM7294 + 0.010648 MNXM7305 + 0.010648 Phosphatidylglycerol (dioctadecanoyl, n-C18:0) + 0.0250106 MNXM7630 + 0.120677 L-Tyrosine + protein + 0.00309647 Protoheme C34H30FeN4O4 + 0.285438 L-Lysine + RNA c + 0.00309647 Siroheme C42H36FeN4O16 + 0.00309647 Co2+ + 0.0472019 L-Tryptophan + 0.00309647 Potassium + 0.154519 L-Phenylalanine => 40.0562 H+ + 40 ADP C10H12N5O10P2 + 39.9969 Phosphate + 0.484601 Diphosphate + 0.00309647 Apoprotein + BIOMASS + 0.00309647 5,6-Dimethylbenzimidazole + 0.00309647 Cobinamide + 0.0250106 MNXM5258